Mycolic acid biosynthesis - Candidatus Endoriftia persephonae
KEGG pathway eps00074
Organism: Candidatus Endoriftia persephonae (Prokaryotes > Bacteria > other Gammaproteobacteria > Endoriftia)
The steps and any description are KEGG's general ones. This genome's genes are matched to them by orthology.
Only part of this genome's gene assignments is listed here.
Class: Metabolism > Lipid metabolism

## Reactions
- Malonyl-CoA + Acyl-carrier protein => Malonyl-[acyl-carrier protein]. Malonyl-CoA + Acyl-carrier protein <=> CoA + Malonyl-[acyl-carrier protein] (R01626, EC 2.3.1.39). Catalysed by [acyl-carrier-protein] S-malonyltransferase: fabD (L0Y14_07320).
